One subsystem of EMBL GEMs Desulfobacterium vacuolatum DSM 3385, a genome-scale metabolic model of Desulfobacterium vacuolatum DSM 3385: 16 reactions and 17 genes.
The model file names no subsystems; reactions are grouped by the subsystem or pathway that their identifiers have in BiGG, VMH, KEGG or MetaCyc, so a group may be only a fragment of its pathway.

reaction | equation | compartment | EC | gene rule | PMID
Alkaline phosphatase  Dihydroneopterin | 2-Amino-4-hydroxy-6-(erythro-1,2,3-trihydroxypropyl)dihydropteridine triphosphate + 3 H2O -> Dihydroneopterin + 2 H+ + 3 Phosphate | cytosol | 3.1.3.1 | WP_084069366.1 | -
Formimidoyltransferase cyclodeaminase reversible | 2 H+ + 5forthf c -> 5,10-Methenyltetrahydrofolate + Ammonium | cytosol | 4.3.1.4 | - | -
Methenyltetrahydrofolate cyclohydrolase | H2O + 5,10-Methenyltetrahydrofolate <-> 10-Formyltetrahydrofolate + H+ | cytosol | 3.5.4.9 | WP_084066452.1 or WP_084066671.1 | -
Methylenetetrahydrofolate dehydrogenase (NADP) | 5,10-Methylenetetrahydrofolate + NADP+ <-> 5,10-Methenyltetrahydrofolate + NADPH | cytosol | 1.5.1.5 | WP_084066452.1 or WP_084066671.1 | -
Tetrahydrofolate aminomethyltransferase | H2O + 5,10-Methenyltetrahydrofolate -> 5-Formyltetrahydrofolate + H+ | cytosol | 2.1.2.10 | WP_084069283.1 | -
5 formethyltetrahydrofolate cyclo ligase | 5-Formyltetrahydrofolate + ATP -> ADP + 5,10-Methenyltetrahydrofolate + Phosphate | cytosol | 6.3.3.2 | WP_084067154.1 | -
5-Formyltetrahydrofolate | 5-Formyltetrahydrofolate + L-Glutamate + H+ -> 5,6,7,8-Tetrahydrofolate + N-Formyl-L-glutamate | cytosol | 2.1.2.5 | WP_084069470.1 | -
Formate-tetrahydrofolate ligase | ATP + Formate + 5,6,7,8-Tetrahydrofolate -> 10-Formyltetrahydrofolate + ADP + Phosphate | cytosol | 6.3.4.3 | WP_084066452.1 | -
Formimidoyltransferase cyclodeaminase | L-Glutamate + 5forthf c <-> H+ + 5,6,7,8-Tetrahydrofolate + N-Formimidoyl-L-glutamate | cytosol | 4.3.1.4 | WP_084069470.1 | -
Glycine Cleavage System | Glycine + NAD+ + 5,6,7,8-Tetrahydrofolate -> CO2 + 5,10-Methylenetetrahydrofolate + NADH + Ammonium | cytosol | 2.1.2.10 | WP_084070062.1 or (WP_084066792.1 and WP_084066796.1 and WP_084066797.1 and WP_084069480.1 and WP_084070062.1) | -
5,10-methylenetetrahydrofolate reductase (NADH) | 2 H+ + 5,10-Methylenetetrahydrofolate + NADH -> 5-Methyltetrahydrofolate + NAD+ | cytosol | 1.5.1.20 | WP_084066473.1 | -
5,10-methylenetetrahydrofolate reductase (NADH) | H+ + 5,10-Methylenetetrahydrofolate + NADH -> 5-Methyltetrahydrofolate + NAD+ | cytosol | 1.5.1.20 | WP_084066473.1 | -
5 10 methylenetetrahydrofolatereductase  NADPH | 2 H+ + 5,10-Methylenetetrahydrofolate + NADPH -> 5-Methyltetrahydrofolate + NADP+ | cytosol | 1.5.1.20 | WP_084066473.1 or WP_084066496.1 or WP_084066685.1 or WP_084068316.1 | -
Glycolaldehyde dehydrogenase | Glycolaldehyde + H2O + NAD+ -> Glycolate + 2 H+ + NADH | cytosol | 1.2.1.21 | - | -
2-amino-4-hydroxy-6-hydroxymethyldihydropteridine diphosphokinase | ATP + 2 Amino 4 hydroxy 6 hydroxymethyl 7 8 dihydropteridine -> AMP + H+ + 2 Amino 4 hydroxy 6 hydroxymethyl 7 8 dihydropteridine diphosphate | cytosol | - | WP_084066984.1 | -
Dihydropteroate synthase | 4-Aminobenzoate + 2 Amino 4 hydroxy 6 hydroxymethyl 7 8 dihydropteridine diphosphate -> Dihydropteroate + Diphosphate | cytosol | 2.5.1.15 | WP_084071161.1 | -

Genes: WP_084069366.1, WP_084071161.1, WP_084067154.1, WP_084066452.1, WP_084069470.1, WP_084070062.1, WP_084066792.1, WP_084066796.1, WP_084066797.1, WP_084069480.1, WP_084066984.1, WP_084066671.1, WP_084066473.1, WP_084066496.1, WP_084066685.1, WP_084068316.1, WP_084069283.1

Subsystem: Folate Metabolism